Pantothenate and CoA biosynthesis - Rhodoferax mekongensis
KEGG pathway rmk00770
Organism: Rhodoferax mekongensis (Prokaryotes > Bacteria > Betaproteobacteria > Rhodoferax)
Genes are placed on KEGG's reference pathway by orthology. The organism may not use every step.
Class: Metabolism > Metabolism of cofactors and vitamins

Coenzyme A biosynthesis, pantothenate => CoA (module M00120, complete in this genome)
Step 1: Pantothenate => D-4'-Phosphopantothenate. ATP + Pantothenate <=> ADP + D-4'-Phosphopantothenate (R03018, EC 2.7.1.33). Catalysed by type III pantothenate kinase: RAN89_04840.
Step 2: D-4'-Phosphopantothenate => (R)-4'-Phosphopantothenoyl-L-cysteine. CTP + D-4'-Phosphopantothenate + L-Cysteine <=> CMP + Diphosphate + (R)-4'-Phosphopantothenoyl-L-cysteine (R04231, EC 6.3.2.5). Catalysed by phosphopantothenoylcysteine decarboxylase / phosphopantothenate---cysteine ligase: coaBC (RAN89_15370).
Step 3: (R)-4'-Phosphopantothenoyl-L-cysteine => Pantetheine 4'-phosphate. (R)-4'-Phosphopantothenoyl-L-cysteine <=> Pantetheine 4'-phosphate + CO2 (R03269, EC 4.1.1.36). Catalysed by phosphopantothenoylcysteine decarboxylase / phosphopantothenate---cysteine ligase: coaBC.
Step 4: Pantetheine 4'-phosphate <=> Dephospho-CoA. ATP + Pantetheine 4'-phosphate <=> Diphosphate + Dephospho-CoA (R03035, EC 2.7.7.3). Catalysed by pantetheine-phosphate adenylyltransferase: coaD (RAN89_17510).
Step 5: Dephospho-CoA => CoA. ATP + Dephospho-CoA <=> ADP + CoA (R00130, EC 2.7.1.24). Catalysed by dephospho-CoA kinase: coaE (RAN89_07345).

Pyrimidine degradation, uracil => beta-alanine, thymine => 3-aminoisobutanoate (module M00046, complete in this genome)
Step 1: Uracil <=> 5,6-Dihydrouracil. 5,6-Dihydrouracil + NAD+ <=> Uracil + NADH + H+ (R00977, EC 1.3.1.1). Catalysed by dihydropyrimidine dehydrogenase (NAD+) subunit PreT: RAN89_02280; dihydropyrimidine dehydrogenase (NAD+) subunit PreA: preA (RAN89_02285).
Step 2: 5,6-Dihydrouracil => 3-Ureidopropionate. 5,6-Dihydrouracil + H2O <=> 3-Ureidopropionate (R02269, EC 3.5.2.2). Catalysed by dihydropyrimidinase: hydA (RAN89_02290).
Step 3: 3-Ureidopropionate => beta-Alanine. 3-Ureidopropionate + H2O <=> beta-Alanine + CO2 + Ammonia (R00905, EC 3.5.1.6). Catalysed by beta-ureidopropionase / N-carbamoyl-L-amino-acid hydrolase: RAN89_02295, uraD (RAN89_17100).
Step 4: New starting compound: Thymine => (R)-5,6-Dihydrothymine. (R)-5,6-Dihydrothymine + NAD+ <=> Thymine + NADH + H+ (R11026, EC 1.3.1.1). Catalysed by dihydropyrimidine dehydrogenase (NAD+) subunit PreT: RAN89_02280; dihydropyrimidine dehydrogenase (NAD+) subunit PreA: preA.
Step 5: (R)-5,6-Dihydrothymine => (R)-3-Ureidoisobutyrate. (R)-5,6-Dihydrothymine + H2O <=> (R)-3-Ureidoisobutyrate (R03055, EC 3.5.2.2). Catalysed by dihydropyrimidinase: hydA.
Step 6: (R)-3-Ureidoisobutyrate => (R)-3-Amino-2-methylpropanoate. (R)-3-Ureidoisobutyrate + H2O <=> (R)-3-Amino-2-methylpropanoate + CO2 + Ammonia (R04666, EC 3.5.1.6). Catalysed by beta-ureidopropionase / N-carbamoyl-L-amino-acid hydrolase: RAN89_02295, uraD.

Pantothenate biosynthesis, valine/L-aspartate => pantothenate (module M00119, partly present)
Step 1: L-Valine <=> 3-Methyl-2-oxobutanoic acid. L-Valine + 2-Oxoglutarate <=> 3-Methyl-2-oxobutanoic acid + L-Glutamate (R01214, EC 2.6.1.42). Catalysed by branched-chain amino acid aminotransferase: RAN89_01830.
Step 2: 3-Methyl-2-oxobutanoic acid => 2-Dehydropantoate. 5,10-Methylenetetrahydrofolate + 3-Methyl-2-oxobutanoic acid + H2O <=> Tetrahydrofolate + 2-Dehydropantoate (R01226, EC 2.1.2.11). Catalysed by 3-methyl-2-oxobutanoate hydroxymethyltransferase: panB (RAN89_07815).
Step 3: 2-Dehydropantoate <=> (R)-Pantoate. Reaction R02472. No gene is listed for this step.
Step 4: New starting compound: L-Aspartate => beta-Alanine. Reaction R00489. No gene is listed for this step.
Step 5: (R)-Pantoate + beta-Alanine => Pantothenate. ATP + (R)-Pantoate + beta-Alanine <=> AMP + Diphosphate + Pantothenate (R02473, EC 6.3.2.1). Catalysed by pantoate--beta-alanine ligase: panC (RAN89_07810).

Further reactions
  3-Aminopropanal => beta-Alanine. 3-Aminopropanal + NAD+ + H2O <=> beta-Alanine + NADH + H+ (R00904, EC 1.2.1.3). Catalysed by aldehyde dehydrogenase (NAD+): RAN89_11155.
  CoA + Apo-[acyl-carrier protein] => Acyl-carrier protein + Adenosine 3',5'-bisphosphate. CoA + Apo-[acyl-carrier protein] <=> Adenosine 3',5'-bisphosphate + Acyl-carrier protein (R01625, EC 2.7.8.7, 2.7.8.-). Catalysed by holo-[acyl-carrier protein] synthase: acpS (RAN89_08915); 4'-phosphopantetheinyl transferase: RAN89_08935.
  Pyruvate => (S)-2-Acetolactate. (S)-2-Acetolactate + CO2 <=> 2 Pyruvate (R00226, EC 2.2.1.6). Catalysed by acetolactate synthase I/II/III large subunit: RAN89_10275, RAN89_13130; acetolactate synthase I/III small subunit: ilvN (RAN89_10280).
  (S)-2-Acetolactate => (R)-2,3-Dihydroxy-3-methylbutanoate. (R)-2,3-Dihydroxy-3-methylbutanoate + NADP+ <=> (S)-2-Acetolactate + NADPH + H+ (R04439, EC 1.1.1.86). Catalysed by ketol-acid reductoisomerase: ilvC (RAN89_10285).
  (R)-2,3-Dihydroxy-3-methylbutanoate => 3-Methyl-2-oxobutanoic acid. (R)-2,3-Dihydroxy-3-methylbutanoate <=> 3-Methyl-2-oxobutanoic acid + H2O (R04441, EC 4.2.1.9). Catalysed by dihydroxy-acid dehydratase: ilvD (RAN89_10365).
  Pantetheine => Pantetheine 4'-phosphate. ATP + Pantetheine <=> ADP + Pantetheine 4'-phosphate (R02971, EC 2.7.1.33). Catalysed by type III pantothenate kinase: RAN89_04840.
  N-((R)-Pantothenoyl)-L-cysteine => (R)-4'-Phosphopantothenoyl-L-cysteine. ATP + N-((R)-Pantothenoyl)-L-cysteine <=> ADP + (R)-4'-Phosphopantothenoyl-L-cysteine (R04391, EC 2.7.1.33). Catalysed by type III pantothenate kinase: RAN89_04840.

Modules complete in this genome
  Valine/isoleucine biosynthesis, pyruvate => valine / 2-oxobutanoate => isoleucine (M00019)
  Pyrimidine degradation, uracil => beta-alanine, thymine => 3-aminoisobutanoate (M00046)
  Coenzyme A biosynthesis, pantothenate => CoA (M00120)
